Organism: Mycolicibacterium hodleri. Proteins placed by automatic annotation (unreviewed entries).

Member: aconitate hydratase (EC 4.2.1.3); 2-methylisocitrate dehydratase (EC 4.2.1.99). Genes: EAH80_23030 (A0A502E1A2), acnA (D8S82_11350, A0A544W2H8)
  citrate = D-threo-isocitrate [RHEA:10336]
  (2S,3R)-3-hydroxybutane-1,2,3-tricarboxylate = 2-methyl-cis-aconitate + H2O [RHEA:17941]
Member: 2-methylisocitrate dehydratase (EC 4.2.1.99). Genes: leuC (EAH80_02715, A0A502EJZ9), leuC (D8S82_21275, A0A544VX97)
  (2S,3R)-3-hydroxybutane-1,2,3-tricarboxylate = 2-methyl-cis-aconitate + H2O [RHEA:17941]

Pathway: propanoate degradation (organic acid metabolism) in Mycolicibacterium hodleri.
